FAD biosynthesis in Paenibacillus albus

Class: Cofactor biosynthesis. Proteins placed by automatic annotation (unreviewed entries).

Sub-pathway: FAD from FMN
Step 1 of 1: FAD synthase (EC 2.7.7.2); riboflavin kinase (EC 2.7.1.26). Genes: EJC50_15395 (A0A3S9A579)
  FMN + ATP + H(+) = FAD + diphosphate [RHEA:17237]
  riboflavin + ATP = FMN + ADP + H(+) [RHEA:14357]
